Lipoprotein biosynthesis (diacylglyceryl transfer) in Providencia burhodogranariea DSM 19968

Class: Protein modification. Proteins placed by automatic annotation (unreviewed entries).

Member: phosphatidylglycerol--prolipoprotein diacylglyceryl transferase (EC 2.5.1.145). Genes: lgt (OOA_13787, K8WL41)
  L-cysteinyl-[prolipoprotein] + a 1,2-diacyl-sn-glycero-3-phospho-(1'-sn-glycerol) = an S-1,2-diacyl-sn-glyceryl-L-cysteinyl-[prolipoprotein] + sn-glycerol 1-phosphate + H(+) [RHEA:56712]
